Fatty acid biosynthesis in Tetraodon nigroviridis

Class: Lipid metabolism. Proteins placed by automatic annotation (unreviewed entries).

Member: 3-hydroxyacyl-[acyl-carrier-protein] dehydratase (EC 4.2.1.59); 3-oxoacyl-[acyl-carrier-protein] reductase (EC 1.1.1.100); beta-ketoacyl-[acyl-carrier-protein] synthase I (EC 2.3.1.41); [acyl-carrier-protein] S-malonyltransferase (EC 2.3.1.39); enoyl-[acyl-carrier-protein] reductase (NADPH, Re-specific) (EC 1.3.1.39); enoyl-[acyl-carrier-protein] reductase (EC 1.3.1.104); oleoyl-[acyl-carrier-protein] hydrolase (EC 3.1.2.14); [acyl-carrier-protein] S-acetyltransferase (EC 2.3.1.38). Genes: ENSTNIG00000005891.1 (H3CK37)
  a (3R)-hydroxyacyl-[ACP] = a (2E)-enoyl-[ACP] + H2O [RHEA:13097]
  (3R)-hydroxydecanoyl-[ACP] = (2E)-decenoyl-[ACP] + H2O [RHEA:41860]
  a (3R)-hydroxyacyl-[ACP] + NADP(+) = a 3-oxoacyl-[ACP] + NADPH + H(+) [RHEA:17397]
  a fatty acyl-[ACP] + malonyl-[ACP] + H(+) = a 3-oxoacyl-[ACP] + holo-[ACP] + CO2 [RHEA:22836]
  holo-[ACP] + malonyl-CoA = malonyl-[ACP] + CoA [RHEA:41792]
  dodecanoyl-[ACP] + malonyl-[ACP] + H(+) = 3-oxotetradecanoyl-[ACP] + holo-[ACP] + CO2 [RHEA:41884]
  hexanoyl-[ACP] + malonyl-[ACP] + H(+) = 3-oxooctanoyl-[ACP] + holo-[ACP] + CO2 [RHEA:41836]
  tetradecanoyl-[ACP] + malonyl-[ACP] + H(+) = 3-oxohexadecanoyl-[ACP] + holo-[ACP] + CO2 [RHEA:41900]
  decanoyl-[ACP] + malonyl-[ACP] + H(+) = 3-oxododecanoyl-[ACP] + holo-[ACP] + CO2 [RHEA:41868]
  octanoyl-[ACP] + malonyl-[ACP] + H(+) = 3-oxodecanoyl-[ACP] + holo-[ACP] + CO2 [RHEA:41852]
  butanoyl-[ACP] + malonyl-[ACP] + H(+) = 3-oxohexanoyl-[ACP] + holo-[ACP] + CO2 [RHEA:41820]
  a 2,3-saturated acyl-[ACP] + NADP(+) = a (2E)-enoyl-[ACP] + NADPH + H(+) [RHEA:22564]
  (3R)-hydroxyhexadecanoyl-[ACP] = (2E)-hexadecenoyl-[ACP] + H2O [RHEA:41908]
  3-oxohexadecanoyl-[ACP] + NADPH + H(+) = (3R)-hydroxyhexadecanoyl-[ACP] + NADP(+) [RHEA:41904]
  (3R)-hydroxyhexanoyl-[ACP] = (2E)-hexenoyl-[ACP] + H2O [RHEA:41828]
  3-oxodecanoyl-[ACP] + NADPH + H(+) = (3R)-hydroxydecanoyl-[ACP] + NADP(+) [RHEA:41856]
  3-oxohexanoyl-[ACP] + NADPH + H(+) = (3R)-hydroxyhexanoyl-[ACP] + NADP(+) [RHEA:41824]
  hexadecanoyl-[ACP] + malonyl-[ACP] + H(+) = 3-oxooctadecanoyl-[ACP] + holo-[ACP] + CO2 [RHEA:41916]
  (3R)-hydroxydodecanoyl-[ACP] = (2E)-dodecenoyl-[ACP] + H2O [RHEA:41876]
  (3R)-hydroxybutanoyl-[ACP] = (2E)-butenoyl-[ACP] + H2O [RHEA:41808]
  (3R)-hydroxytetradecanoyl-[ACP] = (2E)-tetradecenoyl-[ACP] + H2O [RHEA:41892]
  (2E)-butenoyl-[ACP] + NADPH + H(+) = butanoyl-[ACP] + NADP(+) [RHEA:41812]
  (3R)-hydroxyoctanoyl-[ACP] = (2E)-octenoyl-[ACP] + H2O [RHEA:41844]
  3-oxooctanoyl-[ACP] + NADPH + H(+) = (3R)-hydroxyoctanoyl-[ACP] + NADP(+) [RHEA:41840]
  3-oxobutanoyl-[ACP] + NADPH + H(+) = (3R)-hydroxybutanoyl-[ACP] + NADP(+) [RHEA:41804]
  (2E)-decenoyl-[ACP] + NADPH + H(+) = decanoyl-[ACP] + NADP(+) [RHEA:41864]
  (2E)-dodecenoyl-[ACP] + NADPH + H(+) = dodecanoyl-[ACP] + NADP(+) [RHEA:41880]
  (2E)-tetradecenoyl-[ACP] + NADPH + H(+) = tetradecanoyl-[ACP] + NADP(+) [RHEA:41896]
  (2E)-octadecenoyl-[ACP] + NADPH + H(+) = octadecanoyl-[ACP] + NADP(+) [RHEA:41928]
  3-oxooctadecanoyl-[ACP] + NADPH + H(+) = (3R)-hydroxyoctadecanoyl-[ACP] + NADP(+) [RHEA:41920]
  3-oxododecanoyl-[ACP] + NADPH + H(+) = (3R)-hydroxydodecanoyl-[ACP] + NADP(+) [RHEA:41872]
  acetyl-[ACP] + malonyl-[ACP] + H(+) = 3-oxobutanoyl-[ACP] + holo-[ACP] + CO2 [RHEA:41800]
  3-oxotetradecanoyl-[ACP] + NADPH + H(+) = (3R)-hydroxytetradecanoyl-[ACP] + NADP(+) [RHEA:41888]
  hexadecanoyl-[ACP] + H2O = hexadecanoate + holo-[ACP] + H(+) [RHEA:41932]
  holo-[ACP] + acetyl-CoA = acetyl-[ACP] + CoA [RHEA:41788]
  (2E)-octenoyl-[ACP] + NADPH + H(+) = octanoyl-[ACP] + NADP(+) [RHEA:41848]
  (3R)-hydroxyoctadecanoyl-[ACP] = (2E)-octadecenoyl-[ACP] + H2O [RHEA:41924]
  (2E)-hexenoyl-[ACP] + NADPH + H(+) = hexanoyl-[ACP] + NADP(+) [RHEA:41832]
  (2E)-hexadecenoyl-[ACP] + NADPH + H(+) = hexadecanoyl-[ACP] + NADP(+) [RHEA:41912]
  tetradecanoyl-[ACP] + H2O = tetradecanoate + holo-[ACP] + H(+) [RHEA:30123]
Member: very-long-chain 3-oxoacyl-CoA synthase (EC 2.3.1.199). Genes: ELOVL1 (H3CMC0), ELOVL4 (H3D030), ELOVL7 (H3DJP6)
  a very-long-chain acyl-CoA + malonyl-CoA + H(+) = a very-long-chain 3-oxoacyl-CoA + CO2 + CoA [RHEA:32727]
Member: very-long-chain 3-oxoacyl-CoA synthase (EC 2.3.1.199). Genes: ELOVL6 (H3D664)
  a very-long-chain acyl-CoA + malonyl-CoA + H(+) = a very-long-chain 3-oxoacyl-CoA + CO2 + CoA [RHEA:32727]
  hexadecanoyl-CoA + malonyl-CoA + H(+) = 3-oxooctadecanoyl-CoA + CO2 + CoA [RHEA:35315]
  (9Z,12Z,15Z)-octadecatrienoyl-CoA + malonyl-CoA + H(+) = (11Z,14Z,17Z)-3-oxoeicosatrienoyl-CoA + CO2 + CoA [RHEA:36523]
  (9Z)-octadecenoyl-CoA + malonyl-CoA + H(+) = 3-oxo-(11Z)-eicosenoyl-CoA + CO2 + CoA [RHEA:36511]
  (9Z,12Z)-octadecadienoyl-CoA + malonyl-CoA + H(+) = (11Z,14Z)-3-oxoicosa-11,14-dienoyl-CoA + CO2 + CoA [RHEA:36503]
  (9Z)-hexadecenoyl-CoA + malonyl-CoA + H(+) = 3-oxo-(11Z)-octadecenoyl-CoA + CO2 + CoA [RHEA:39675]
  tetradecanoyl-CoA + malonyl-CoA + H(+) = 3-oxohexadecanoyl-CoA + CO2 + CoA [RHEA:39167]
  dodecanoyl-CoA + malonyl-CoA + H(+) = 3-oxotetradecanoyl-CoA + CO2 + CoA [RHEA:60140]
Member: very-long-chain 3-oxoacyl-CoA synthase (EC 2.3.1.199). Genes: ELOVL6 (H3D2R6)
  a very-long-chain acyl-CoA + malonyl-CoA + H(+) = a very-long-chain 3-oxoacyl-CoA + CO2 + CoA [RHEA:32727]
  hexadecanoyl-CoA + malonyl-CoA + H(+) = 3-oxooctadecanoyl-CoA + CO2 + CoA [RHEA:35315]
  dodecanoyl-CoA + malonyl-CoA + H(+) = 3-oxotetradecanoyl-CoA + CO2 + CoA [RHEA:60140]
  tetradecanoyl-CoA + malonyl-CoA + H(+) = 3-oxohexadecanoyl-CoA + CO2 + CoA [RHEA:39167]
Member: [acyl-carrier-protein] S-malonyltransferase (EC 2.3.1.39). Genes: ENSTNIG00000013649.1 (H3D808), ENSTNIG00000011421.1 (Q4SA94)
  holo-[ACP] + malonyl-CoA = malonyl-[ACP] + CoA [RHEA:41792]
Member: very-long-chain (3R)-3-hydroxyacyl-CoA dehydratase (EC 4.2.1.134). Genes: ENSTNIG00000001644.1 (H3BZQ8), ENSTNIG00000000968.1 (H3BZR9), ENSTNIG00000001029.1 (H3C5L9), ENSTNIG00000008422.1 (H3CSM3)
  a very-long-chain (3R)-3-hydroxyacyl-CoA = a very-long-chain (2E)-enoyl-CoA + H2O [RHEA:45812]
  (3R)-hydroxyhexadecanoyl-CoA = (2E)-hexadecenoyl-CoA + H2O [RHEA:39159]
